Organism: Schrenkiella parvula
Source: MapMan bin assignment (PLAZA 5.0)

Genes assigned to this bin (1):
- Sp2g00410

MapMan bin: Protein translocation > nucleus > nucleocytoplasmic transport > nuclear pore complex (NPC) > outer ring > scaffold nucleoporin (SEH1)
Identifier: 23.5.1.1.1.7
Parent bin: Protein translocation > nucleus > nucleocytoplasmic transport > nuclear pore complex (NPC) > outer ring
